Organism: Solanum tuberosum
Source: MapMan bin assignment (PLAZA 5.0)

Genes assigned to this bin (5):
- LOC102593084 (protein ECERIFERUM 1-like)
- LOC102599091 (protein ECERIFERUM 1-like)
- LOC102599945 (protein ECERIFERUM 1-like)
- PGSC0003DMG400028022
- PGSC0003DMG402023841

MapMan bin: Cell wall organisation > cutin and suberin > cuticular lipid formation > alkane-forming pathway > CER1-CER3 alkane-forming complex > aldehyde decarbonylase component CER1
Identifier: 21.9.1.7.1.1
Parent bin: Cell wall organisation > cutin and suberin > cuticular lipid formation > alkane-forming pathway > CER1-CER3 alkane-forming complex
